Riboflavin/FAD biosynthesis in Thiomicrospira cyclica ALM1

Genome GCF_000214825.1 (Gammaproteobacteria); 8 of 12 orthologous groups present.

- ribA, GTP cyclohydrolase II (COG0807; EC 3.5.4.25): THICY_RS05295 (WP_013835582.1, 371 aa)
  GTP + 4 H2O = 2,5-diamino-6-hydroxy-4-(5-phosphoribosylamino)-pyrimidine + formate + 2 phosphate + 3 H(+)
- RibD1, Diaminohydroxyphosphoribosylaminopyrimidine deaminase (COG0117; EC 3.5.4.26): THICY_RS05305 (WP_041435384.1, 372 aa)
  2,5-diamino-6-hydroxy-4-(5-phosphoribosylamino)-pyrimidine + H2O + H(+) = 5-amino-6-(5-phospho-D-ribosylamino)uracil + NH4(+)
- RibD2, 5-amino-6-(5-phosphoribosylamino)uracil reductase (COG1985; EC 1.1.1.193): THICY_RS05305 (WP_041435384.1, 372 aa)
  5-amino-6-(5-phospho-D-ribitylamino)uracil + NADP(+) = 5-amino-6-(5-phospho-D-ribosylamino)uracil + NADPH + H(+)
- RibB, 3,4-dihydroxy-2-butanone 4-phosphate synthase (COG0108; EC 4.1.99.12): THICY_RS05295 (WP_013835582.1, 371 aa)
  D-ribulose 5-phosphate = (2S)-2-hydroxy-3-oxobutyl phosphate + formate + H(+)
- RibE, 6,7-dimethyl-8-ribityllumazine synthase (COG0054; EC 2.5.1.78): THICY_RS05290 (WP_013835581.1, 153 aa)
  (2S)-2-hydroxy-3-oxobutyl phosphate + 5-amino-6-(D-ribitylamino)uracil = 6,7-dimethyl-8-(1-D-ribityl)lumazine + phosphate + 2 H2O + H(+)
- RibC, Riboflavin synthase (COG0307; EC 2.5.1.9): THICY_RS05300 (WP_013835583.1, 215 aa)
  2 6,7-dimethyl-8-(1-D-ribityl)lumazine + H(+) = 5-amino-6-(D-ribitylamino)uracil + riboflavin
- RibF1, FAD synthase (COG0196; EC 2.7.7.2): THICY_RS05990 (WP_013835720.1, 321 aa)
  FMN + ATP + H(+) = FAD + diphosphate
- RibL, FAD synthase (COG0615; EC 2.7.7.2): THICY_RS04660 (WP_013835458.1, 156 aa), THICY_RS04745 (WP_013835472.1, 137 aa)
  FMN + ATP + H(+) = FAD + diphosphate
Not found in this genome: gch3 (COG2429), ArfB (COG1402), RibCA (COG1731), RifK (COG1339)
